EIF5A hypusination in Metarhizium guizhouense ARSEF 977

Class: Protein modification. Proteins placed by automatic annotation (unreviewed entries).

Member: deoxyhypusine monooxygenase (EC 1.14.99.29). Genes: LIA1 (MGU_01045, A0A0B4IC68)
  [eIF5A protein]-deoxyhypusine + AH2 + O2 = [eIF5A protein]-hypusine + A + H2O [RHEA:14101]
